Organism: Solanum tuberosum
Source: MapMan bin assignment (Mercator4 v7, UniTato)

Component *(STN1) (3):
Sotub04g022500, Sotub08g010160, Soltu.DM.01G026530

Component *(TEN1) (1):
Soltu.DM.01G020470

Component *(CTC1) (1):
Soltu.DM.07G008250

MapMan bin: Cell division > DNA replication > telomere replication > telomere integrity maintenance complex
Identifier: 12.1.5.2
Parent bin: Cell division > DNA replication > telomere replication
Child terms with annotated genes: Cell division > DNA replication > telomere replication > telomere integrity maintenance complex > component *(STN1) (3); Cell division > DNA replication > telomere replication > telomere integrity maintenance complex > component *(TEN1) (1); Cell division > DNA replication > telomere replication > telomere integrity maintenance complex > component *(CTC1) (1)
